beta-Lactam resistance - Stakelama saccharophila
KEGG pathway ssaa01501
Organism: Stakelama saccharophila (Prokaryotes > Bacteria > Alphaproteobacteria > Stakelama)
The steps and any description are KEGG's general ones. This genome's genes are matched to them by orthology.
Only part of this genome's gene assignments is listed here.
Class: Human Diseases > Drug resistance: antimicrobial

## Interactions and regulation (reference wiring, genes placed by orthology)
Key: -> activation, -| inhibition, => induced expression, =| repressed expression, --- binding, -+- dissociation, ..> indirect effect, -/- lost interaction, ... state change.
bla/RPR59_00870 [penP] -| beta-Lactam antibiotics
beta-Lactam antibiotics -| mrdA; the complex of RPR59_04875 [acrB] + RPR59_04880 [oprM]

## Genes
nagZ (RPR59_06565): beta-N-acetylhexosaminidase [K01207; EC 3.2.1.52]
mrdA (RPR59_08060): penicillin-binding protein 2 [K05515; EC 3.4.16.4]
RPR59_00870: serine hydrolase [K17836; EC 3.5.2.6]
bla (RPR59_09955): class A beta-lactamase [K17836; EC 3.5.2.6]
RPR59_04875: efflux RND transporter permease subunit [K18138]
RPR59_04880: efflux transporter outer membrane subunit [K18139]

## Modules complete in this genome
beta-Lactam resistance, Bla system (M00627)
